MapMan bin: Photosynthesis > photophosphorylation > photosystem II > photosynthetic acclimation > thylakoid grana stacking > regulatory factor *(CURT)
Species: Solanum tuberosum
Database: MapMan bin assignment (Mercator4 v7, UniTato)
Identifier: 1.1.1.5.3.2
Parent bin: Photosynthesis > photophosphorylation > photosystem II > photosynthetic acclimation > thylakoid grana stacking

Genes assigned to this bin (6):
- Soltu.DM.01G034540
- Soltu.DM.03G023080
- Soltu.DM.06G023170
- Soltu.DM.10G000060
- Soltu.DM.10G005780
- Soltu.DM.11G003160
